# OR10H4
Organism: Homo sapiens
Evidence: text mining, prediction, high-throughput screens or automatic expansion of pathway diagrams; not curated as such by hand
Identifier: Q8NGA5
Protein name: Olfactory receptor 10H4

Text-mined or predicted regulation:
- Transcription factors without a cited paper, each regulates transcription of OR10H4: CEBPA, CTCF, E2F1, EGR1, ESR1, FOXA1, STAT1, TFAP2C, TP53 [PAZAR, DoRothEA confidence D]; GATA3 [JASPAR, PAZAR, DoRothEA confidence C]

Intercellular roles and location: cell surface, extracellular, plasma membrane, plasma membrane transmembrane, receptor, transmembrane